Iron-sulfur cluster biosynthesis in Bordetella trematum

Class: Cofactor biosynthesis. Proteins placed by automatic annotation (unreviewed entries).

Member: cysteine desulfurase (EC 2.8.1.7). Genes: iscS (SAMEA3906487_02798, A0A157RQZ6)
  (sulfur carrier)-H + L-cysteine = (sulfur carrier)-SH + L-alanine [RHEA:43892]
